# RNA biosynthesis > RNA polymerase III-dependent transcription > TFIIIc transcription factor complex > component TFC7/Tau55

Organism: Medicago truncatula
Source: MapMan bin assignment (PLAZA 5.0)

Genes assigned to this bin (1):
- Medtr2g079590

Identifier: 15.4.4.5
Parent bin: RNA biosynthesis > RNA polymerase III-dependent transcription > TFIIIc transcription factor complex
